UMP biosynthesis via salvage pathway in Tenacibaculum maritimum NCIMB 2154

Class: Pyrimidine metabolism. Proteins placed by automatic annotation (unreviewed entries).

Sub-pathway: UMP from uridine
Step 1 of 1: uridine/cytidine kinase (EC 2.7.1.48). Genes: udk (MARIT_0905, A0A2H1E7N3)
  cytidine + ATP = CMP + ADP + H(+) [RHEA:24674]
  uridine + ATP = UMP + ADP + H(+) [RHEA:16825]
